AGORA2 Lachnospiraceae nov ERR1022343: Fructose and mannose metabolism
Organism: Lachnospiraceae nov ERR1022343
11 reactions and 14 genes.
Reactions are grouped by the subsystem they have in other AGORA2 strains.

1. D-Fructose 1-Phosphate D-Glyceraldehyde-3-Phosphate-Lyase, EC 4.1.2.13
   D-Fructose 1-phosphate <=> Dihydroxyacetone phosphate + D-Glyceraldehyde  (cytoplasm)
   Genes: ERR1022343.contigs.RAST.CDS.1158 or ERR1022343.contigs.RAST.CDS.1802

2. L-fucose isomerase, EC 5.3.1.25
   L-fucose <=> L-fuculose  (cytoplasm)
   Genes: ERR1022343.contigs.RAST.CDS.2410

3. Hexokinase (D-Fructose:ATP), EC 2.7.1.1, 2.7.1.4
   ATP + D-Fructose => ADP + D-Fructose 6-phosphate + proton  (cytoplasm)
   Genes: ERR1022343.contigs.RAST.CDS.1512

4. Mannose-6-Phosphate Isomerase, EC 5.3.1.8
   D-Mannose 6-phosphate <=> D-Fructose 6-phosphate  (cytoplasm)
   Genes: ERR1022343.contigs.RAST.CDS.1163 or ERR1022343.contigs.RAST.CDS.1161

5. sorbitol-6-phosphate dehydrogenase, EC 1.1.1.140
   Nicotinamide adenine dinucleotide + D-Sorbitol 6-phosphate <=> D-Fructose 6-phosphate + proton + Nicotinamide adenine dinucleotide - reduced  (cytoplasm)
   Genes: ERR1022343.contigs.RAST.CDS.909

6. Mannose-1-Phosphate Guanylyltransferase (GDP), EC 2.7.7.22
   GDP + proton + D-Mannose 1-phosphate => GDP-alpha-D-mannose(2-) + hydrogenphosphate  (cytoplasm)
   Genes: ERR1022343.contigs.RAST.CDS.1166

7. GDP-D-Mannose Dehydratase, EC 4.2.1.47
   GDP-alpha-D-mannose(2-) => GDP-4-dehydro-6-deoxy-alpha-D-mannose(2-) + Water  (cytoplasm)
   Genes: ERR1022343.contigs.RAST.CDS.1165

8. GDP-L-Fucose Synthase, EC 1.1.1.271
   GDP-4-dehydro-6-deoxy-alpha-D-mannose(2-) + proton + Nicotinamide adenine dinucleotide phosphate - reduced => GDP-L-fucose(2-) + Nicotinamide adenine dinucleotide phosphate  (cytoplasm)
   Genes: ERR1022343.contigs.RAST.CDS.1164

9. Phosphomannomutase, EC 5.4.2.8
   D-Mannose 1-phosphate <=> D-Mannose 6-phosphate  (cytoplasm)
   Genes: ERR1022343.contigs.RAST.CDS.1205 or ERR1022343.contigs.RAST.CDS.1162

10. rhamnulokinase, EC 2.7.1.5
   ATP + L-Rhamnulose => ADP + proton + L-Rhamnulose 1-phosphate  (cytoplasm)
   Genes: ERR1022343.contigs.RAST.CDS.3198

11. L-sorbose 1-phosphate reductase, EC 1.1.1.-
   Nicotinamide adenine dinucleotide phosphate - reduced + L-Sorbose 1-phosphate <=> Nicotinamide adenine dinucleotide phosphate + D-Sorbitol 6-phosphate  (cytoplasm)
   Genes: ERR1022343.contigs.RAST.CDS.907